Organism: Triticum aestivum
Source: MapMan bin assignment (PLAZA 5.0)

Genes assigned to this bin (3):
- LOC123079184 (3-hydroxyisobutyryl-CoA hydrolase-like protein 5)
- LOC123062071 (3-hydroxyisobutyryl-CoA hydrolase-like protein 5)
- LOC123070795 (3-hydroxyisobutyryl-CoA hydrolase-like protein 5)

MapMan bin: Secondary metabolism > phenolics > flavonoid biosynthesis > polyketide/acetate pathway > enoyl-CoA hydratase (ECH)
Identifier: 9.2.2.1.1
Parent bin: Secondary metabolism > phenolics > flavonoid biosynthesis > polyketide/acetate pathway
